Gut microbiome atlas model msp_0724: Limonene and pinene degradation
Organism: unclassified Sutterellaceae (metagenomic species pangenome msp_0724)
3 reactions.
The model file names no subsystems; reactions are grouped by the subsystem or pathway that their identifiers have in BiGG, VMH, KEGG or MetaCyc, so a group may be only a fragment of its pathway.

reaction | equation | compartment | EC | gene rule | PMID
Aldehyde:NAD+ oxidoreductase | H2O + NAD + Perillaldehyde → NADH + 2 H+ + Perillic acid | cytosol | 1.2.1.3 | - | -
cis-2-Methyl-5-isopropylhexa-2,5-dienoyl-CoA hydro-lyase | H2O + cis-2-Methyl-5-isopropylhexa-2,5-dienoyl-CoA ⇌ 3-Hydroxy-2,6-dimethyl-5-methylene-heptanoyl-CoA | cytosol | 4.2.1.17 | - | -
trans-2-Methyl-5-isopropylhexa-2,5-dienoyl-CoA hydro-lyase | H2O + trans-2-Methyl-5-isopropylhexa-2,5-dienoyl-CoA ⇌ 3-Hydroxy-2,6-dimethyl-5-methylene-heptanoyl-CoA | cytosol | 4.2.1.17 | - | -